Organism: Xenopus tropicalis

Receptors in cell-cell communication lists:
1. nrp1: listed by ConnectomeDB2025; inferred from the human pair; PMID 15695515

Ligand: fgfbp1